putrescine biosynthesis I

Organism: Zea mays HP301
Source: MaizeGDB_E2P2_HP301 E2P2 pathway table (computationally predicted pathway/genome database)

Identifier: PWY-40
Pathway class: Putrescine Biosynthesis
Linked pathways: putrescine -> spermidine biosynthesis I
Evidence in the reference record: experimental

Summary (from the reference record of this pathway):
Putrescine can be produced by sequential activities of two enzymes, arginine decarboxylase and agmatinase. Until recently there was no evidence for the presence of this route in plants. There was no characterized agmatinase from plant genomes. Plant arginase, however, are phylogenetically more related to bacterial agmatinase. The Arabidopsis genome has two copies of arginase, ARGAH1 and ARGAH2. Co-transformation of ARGAH1 or ARGAH2 with the Arabidopsis arginine decarboxylase ACD2 was able to complement a yeast putrescine mutant. Further more, agmatinase activity at low substrate concentration was detected in ARGAH2 in an in vitro enzyme assay. Both ARGAH2 and ACD2 were shown to locate in the chloroplast. The two genes were co-expressed under stress conditions such as drought, oxidative stress, wounding, and methyl jasmonate treatments. All together the evidence suggests the presence of this putrescine biosynthesis route in Arabidopsis chloroplasts[PMID 28716421].

Steps:
1. L-arginine + H+ => agmatine + CO2 (EC 4.1.1.19; ARGDECARBOX-RXN; location: periplasm (sensu Gram-negative Bacteria), cytosol)
   enzyme: arginine decarboxylase, encoded by Zm00027ab029230, Zm00027ab065030, Zm00027ab152890, Zm00027ab187920, Zm00027ab211320, Zm00027ab362690, Zm00027ab383040, Zm00027ab400070, Zm00027ab425910
2. agmatine + H2O => putrescine + urea (EC 3.5.3.11; AGMATIN-RXN)
   no enzyme is linked to this step in the database

Genes (9): Zm00027ab029230, Zm00027ab065030, Zm00027ab152890, Zm00027ab187920, Zm00027ab211320, Zm00027ab362690, Zm00027ab383040, Zm00027ab400070, Zm00027ab425910
